Organism: Beta vulgaris
Source: MapMan bin assignment (PLAZA 5.0)

Genes assigned to this bin (1):
- EL10Ac1g00782

MapMan bin: Cytoskeleton organisation > microfilament network > actin polymerisation > Arp2/3 actin polymerization initiation complex > component ArpC5
Identifier: 20.2.2.1.7
Parent bin: Cytoskeleton organisation > microfilament network > actin polymerisation > Arp2/3 actin polymerization initiation complex
